Molybdopterin biosynthesis in Aspergillus puulaauensis

Class: Cofactor biosynthesis. Proteins placed by automatic annotation (unreviewed entries).

Member: molybdopterin synthase (EC 2.8.1.12). Genes: MOCS2 (APUU_31038S, A0A7R8ALK2)
  2 [molybdopterin-synthase sulfur-carrier protein]-C-terminal-Gly-aminoethanethioate + cyclic pyranopterin phosphate + H2O = molybdopterin + 2 [molybdopterin-synthase sulfur-carrier protein]-C-terminal Gly-Gly + 2 H(+) [RHEA:26333]
Member: molybdopterin molybdotransferase (EC 2.10.1.1); molybdopterin adenylyltransferase (EC 2.7.7.75). Genes: APUU_22119S (A0A7R8AKJ6), APUU_40636A (A0A7R8AMU7)
  adenylyl-molybdopterin + molybdate = Mo-molybdopterin + AMP + H(+) [RHEA:35047]
  molybdopterin + ATP + H(+) = adenylyl-molybdopterin + diphosphate [RHEA:31331]
Member: molybdopterin-synthase adenylyltransferase (EC 2.7.7.80); molybdopterin synthase sulfurtransferase (EC 2.8.1.11). Genes: UBA4 (APUU_20668S, A0A7R7XF30)
  [molybdopterin-synthase sulfur-carrier protein]-C-terminal Gly-Gly + ATP + H(+) = [molybdopterin-synthase sulfur-carrier protein]-C-terminal Gly-Gly-AMP + diphosphate [RHEA:43616]
  [molybdopterin-synthase sulfur-carrier protein]-C-terminal Gly-Gly-AMP + S-sulfanyl-L-cysteinyl-[cysteine desulfurase] + AH2 = [molybdopterin-synthase sulfur-carrier protein]-C-terminal-Gly-aminoethanethioate + L-cysteinyl-[cysteine desulfurase] + A + AMP + 2 H(+) [RHEA:48612]
Member: cyclic pyranopterin monophosphate synthase (EC 4.6.1.17); GTP 3',8-cyclase (EC 4.1.99.22). Genes: APUU_50845S (A0A7R7XRJ5)
  (8S)-3',8-cyclo-7,8-dihydroguanosine 5'-triphosphate = cyclic pyranopterin phosphate + diphosphate [RHEA:49580]
  GTP + AH2 + S-adenosyl-L-methionine = (8S)-3',8-cyclo-7,8-dihydroguanosine 5'-triphosphate + 5'-deoxyadenosine + L-methionine + A + H(+) [RHEA:49576]
Other members. Genes: cnxG (APUU_31624S, A0A7R7XMN0)
